Guanine degradation in Kribbella voronezhensis

Class: Purine metabolism. Proteins placed by automatic annotation (unreviewed entries).

Sub-pathway: xanthine from guanine
Step 1 of 1: guanine deaminase (EC 3.5.4.3). Genes: EV138_6113 (A0A4R7SXL3)
  guanine + H2O + H(+) = xanthine + NH4(+) [RHEA:14665]
